Organism: Erigeron canadensis
Source: MapMan bin assignment (PLAZA 5.0)

Scaffold component (3):
ECA238G2270, ECA246G0852, ECA238G4586

Substrate adaptor activities (31):
ECA232G2000, ECA232G2302, ECA232G2556, ECA232G2723, ECA232G4152, ECA233G2148, ECA233G3232, ECA234G1085, ECA234G1805, ECA234G2282, ECA234G3782, ECA236G1975, ECA236G2139, ECA236G2564, ECA236G3690, ECA238G0403, ECA238G2943, ECA238G3018, ECA238G3859, ECA240G1632, ECA240G2657, ECA240G2975, ECA246G0221, ECA246G1972, ECA246G2819,
ECA246G5115, ECA247G0011, ECA247G2028, ECA248G0393, ECA248G3427, ECA248G3438

MapMan bin: Protein homeostasis > ubiquitin-proteasome system > ubiquitin-fold protein conjugation > Cullin-based ubiquitylation complexes > CUL3-BTB E3 ubiquitin ligase complexes
Identifier: 19.2.2.8.2
Parent bin: Protein homeostasis > ubiquitin-proteasome system > ubiquitin-fold protein conjugation > Cullin-based ubiquitylation complexes
Child terms with annotated genes: Protein homeostasis > ubiquitin-proteasome system > ubiquitin-fold protein conjugation > Cullin-based ubiquitylation complexes > CUL3-BTB E3 ubiquitin ligase complexes > scaffold component CUL3 (3); Protein homeostasis > ubiquitin-proteasome system > ubiquitin-fold protein conjugation > Cullin-based ubiquitylation complexes > CUL3-BTB E3 ubiquitin ligase complexes > BTB/POZ substrate adaptor activities (31)
